S-adenosyl-L-methionine biosynthesis in Herpetosiphon aurantiacus DSM 785

Class: Amino-acid biosynthesis. Proteins placed by automatic annotation (unreviewed entries).

Sub-pathway: S-adenosyl-L-methionine from L-methionine
Step 1 of 1: methionine adenosyltransferase (EC 2.5.1.6). Genes: metK (Haur_2353, A9AYL5)
  L-methionine + ATP + H2O = S-adenosyl-L-methionine + phosphate + diphosphate [RHEA:21080]
